Oxidative phosphorylation in Pseudomonas syringae pv. tomato str. DC3000

Class: Energy metabolism. Proteins placed by automatic annotation (unreviewed entries).

Member: cytochrome-c oxidase (EC 7.1.1.9). Genes: ccoN (PSPTO_2004, Q884T2)
  4 Fe(II)-[cytochrome c] + O2 + 8 H(+)(in) = 4 Fe(III)-[cytochrome c] + 2 H2O + 4 H(+)(out) [RHEA:11436]
Other members. Genes: ccoP (PSPTO_2001, Q884T5)
